Organism: Thermodesulfitimonas autotrophica. Proteins placed by automatic annotation (unreviewed entries).

Sub-pathway: L-valine from pyruvate
Step 1 of 4: acetolactate synthase (EC 2.2.1.6). Genes: EDD75_1986 (A0A3N5AE79), EDD75_1983 (A0A3N5AG99), EDD75_1984 (A0A3N5BFN9), EDD75_0618 (A0A3N5BV65)
  2 pyruvate + H(+) = (2S)-2-acetolactate + CO2 [RHEA:25249]
Step 2 of 4: ketol-acid reductoisomerase (NADP(+)) (EC 1.1.1.86); ketol-acid reductoisomerase [NAD(P)(+)] (EC 1.1.1.383). Genes: ilvC (EDD75_1985, A0A3N5B255)
  (2R)-2,3-dihydroxy-3-methylbutanoate + NADP(+) = (2S)-2-acetolactate + NADPH + H(+) [RHEA:22068]
  (2R,3R)-2,3-dihydroxy-3-methylpentanoate + NADP(+) = (S)-2-ethyl-2-hydroxy-3-oxobutanoate + NADPH + H(+) [RHEA:13493]
Step 3 of 4: dihydroxy-acid dehydratase (EC 4.2.1.9). Genes: ilvD (EDD75_1982, A0A3N5AB89)
  (2R)-2,3-dihydroxy-3-methylbutanoate = 3-methyl-2-oxobutanoate + H2O [RHEA:24809]
  (2R,3R)-2,3-dihydroxy-3-methylpentanoate = (S)-3-methyl-2-oxopentanoate + H2O [RHEA:27694]
Step 4 of 4: branched-chain-amino-acid transaminase (EC 2.6.1.42). Genes: ilvE (EDD75_1981, A0A3N5B077)
  L-leucine + 2-oxoglutarate = 4-methyl-2-oxopentanoate + L-glutamate [RHEA:18321]
  L-valine + 2-oxoglutarate = 3-methyl-2-oxobutanoate + L-glutamate [RHEA:24813]
  L-isoleucine + 2-oxoglutarate = (S)-3-methyl-2-oxopentanoate + L-glutamate [RHEA:24801]

Pathway: L-valine biosynthesis (amino-acid biosynthesis) in Thermodesulfitimonas autotrophica.
